A KEGG organism pathway
Organism: Halomonas kashgarensis (Prokaryotes > Bacteria > other Gammaproteobacteria > Halomonas)
Derived from the reference map by orthology, which does not show that the pathway is active here.
Only part of this genome's gene assignments is listed here.

Reactions
  Malonyl-CoA + Acyl-carrier protein => Malonyl-[acyl-carrier protein]. Malonyl-CoA + Acyl-carrier protein <=> CoA + Malonyl-[acyl-carrier protein] (R01626, EC 2.3.1.39). Catalysed by [acyl-carrier-protein] S-malonyltransferase: fabD (R5M92_06615).

Name of this pathway: Mycolic acid biosynthesis - Halomonas kashgarensis
KEGG pathway hka00074
Class: Metabolism > Lipid metabolism
